L-tryptophan biosynthesis in Prochlorococcus marinus str. MIT 9313

Class: Amino-acid biosynthesis. Proteins placed by automatic annotation (unreviewed entries).

Sub-pathway: L-tryptophan from chorismate
Step 3 of 5: phosphoribosylanthranilate isomerase (EC 5.3.1.24). Genes: trpF (PMT_1226, Q7V6D9)
  N-(5-phospho-beta-D-ribosyl)anthranilate = 1-(2-carboxyphenylamino)-1-deoxy-D-ribulose 5-phosphate [RHEA:21540]
